Organism: Aquicella lusitana. Proteins placed by automatic annotation (unreviewed entries).

Sub-pathway: acetoacetate and fumarate from L-phenylalanine
Step 1 of 6: phenylalanine 4-monooxygenase (EC 1.14.16.1). Genes: C8D86_11079 (A0A370GKK7)
  (6R)-L-erythro-5,6,7,8-tetrahydrobiopterin + L-phenylalanine + O2 = (4aS,6R)-4a-hydroxy-L-erythro-5,6,7,8-tetrahydrobiopterin + L-tyrosine [RHEA:20273]

Pathway: L-phenylalanine degradation (amino-acid degradation) in Aquicella lusitana.
